EMBL GEMs Thiothrix nivea DSM 5205: Tyrosine, Tryptophan, and Phenylalanine Metabolism
Organism: Thiothrix nivea DSM 5205
19 reactions and 22 genes.
The model file names no subsystems; reactions are grouped by the subsystem or pathway that their identifiers have in BiGG, VMH, KEGG or MetaCyc, so a group may be only a fragment of its pathway.

reaction | equation | compartment | EC | gene rule | PMID
3-deoxy-D-arabino-heptulosonate 7-phosphate synthetase | D-Erythrose 4-phosphate + H2O + Phosphoenolpyruvate => 2-Dehydro-3-deoxy-D-arabino-heptonate 7-phosphate + Phosphate | cytosol | 2.5.1.54 | WP_002710700.1 | -
3-dehydroquinate synthase | 2-Dehydro-3-deoxy-D-arabino-heptonate 7-phosphate => 3-Dehydroquinate + Phosphate | cytosol | 4.2.3.4 | WP_002707925.1 | -
3-dehydroquinate dehydratase, irreversible | 3-Dehydroquinate => 3-Dehydroshikimate + H2O | cytosol | 4.2.1.10 | WP_002706744.1 or WP_002710677.1 | -
Shikimate dehydrogenase | 3-Dehydroshikimate + H+ + Nicotinamide adenine dinucleotide phosphate - reduced <=> Nicotinamide adenine dinucleotide phosphate + Shikimate | cytosol | 1.1.1.282 | WP_002710798.1 | -
Shikimate kinase | ATP + Shikimate => ADP + H+ + Shikimate 5-phosphate | cytosol | 2.7.1.71 | WP_002707924.1 | -
3-phosphoshikimate 1-carboxyvinyltransferase | Phosphoenolpyruvate + Shikimate 5-phosphate <=> 5-O-(1-Carboxyvinyl)-3-phosphoshikimate + Phosphate | cytosol | 2.5.1.19 | WP_002707350.1 | -
Chorismate synthase | 5-O-(1-Carboxyvinyl)-3-phosphoshikimate => Chorismate + Phosphate | cytosol | 4.2.3.5 | WP_040839537.1 | -
Anthranilate synthase | Chorismate + L-Glutamine => Anthranilate + L-Glutamate + H+ + Pyruvate | cytosol | 4.1.3.27 | WP_002710636.1 or (WP_002706922.1 and WP_040841157.1) or (WP_002710288.1 and WP_040841157.1) | -
Anthranilate phosphoribosyltransferase | Anthranilate + 5-Phospho-alpha-D-ribose 1-diphosphate => Diphosphate + N-(5-Phospho-D-ribosyl)anthranilate | cytosol | 2.4.2.18 | WP_002707340.1 or WP_002710636.1 | -
Phosphoribosylanthranilate isomerase (irreversible) | N-(5-Phospho-D-ribosyl)anthranilate => 1-(2-Carboxyphenylamino)-1-deoxy-D-ribulose 5-phosphate | cytosol | 5.3.1.24 | WP_002708119.1 | -
Indole-3-glycerol-phosphate synthase | 1-(2-Carboxyphenylamino)-1-deoxy-D-ribulose 5-phosphate + H+ => C'-(3-Indolyl)-glycerol 3-phosphate + CO2 + H2O | cytosol | 4.1.1.48 | WP_086014495.1 | -
Tryptophan synthase (indoleglycerol phosphate) | C'-(3-Indolyl)-glycerol 3-phosphate + L-Serine => Glyceraldehyde 3-phosphate + H2O + L-Tryptophan | cytosol | 4.2.1.20 | WP_002707903.1 and WP_002707904.1 | -
Tryptophan synthase (indoleglycerol phosphate) | C'-(3-Indolyl)-glycerol 3-phosphate => Glyceraldehyde 3-phosphate + Indole | cytosol | 4.2.1.20 | WP_002707903.1 | -
Tryptophan synthase (indole) | Indole + L-Serine => H2O + L-Tryptophan | cytosol | 4.2.1.20 | WP_002707904.1 | -
Phenylalanine transaminase | 2-Oxoglutarate + L-Phenylalanine <=> L-Glutamate + Phenylpyruvate | cytosol | 2.6.1.9 | WP_002707353.1 or WP_002708402.1 or WP_002708729.1 or WP_040839942.1 | -
Tyrosine transaminase | 2-Oxoglutarate + L-Tyrosine <=> 3-(4-Hydroxyphenyl)pyruvate + L-Glutamate | cytosol | 2.6.1.1, 2.6.1.5, 2.6.1.57 | WP_002707353.1 or WP_002708729.1 or WP_040839942.1 | -
Chorismate mutase | Chorismate => Prephenate | cytosol | 5.4.99.5 | WP_002706805.1 | -
Prephenate dehydrogenase | Nicotinamide adenine dinucleotide + Prephenate => 3-(4-Hydroxyphenyl)pyruvate + CO2 + Nicotinamide adenine dinucleotide - reduced | cytosol | 1.3.1.12 | WP_002707350.1 | -
Prephenate dehydratase | H+ + Prephenate => CO2 + H2O + Phenylpyruvate | cytosol | 4.2.1.91 | WP_002706805.1 | -